Virion - Herpesvirus - Lepisosteus oculatus (spotted gar)
KEGG pathway loc03266
Organism: Lepisosteus oculatus (spotted gar) (Eukaryotes > Animals > Fishes > other Actinopterygii)
Genes are placed on KEGG's reference pathway by orthology. The organism may not use every step.
Class: Genetic Information Processing > Information processing in viruses

## Genes
- ide (102686331): insulin-degrading enzyme isoform X1 [K01408; EC 3.4.24.56]
- 102689437: tumor necrosis factor receptor superfamily member 14 [K05152]
- 102689641: tumor necrosis factor receptor superfamily member 14 [K05152]
- 107075582: tumor necrosis factor receptor superfamily member 14 [K05152]
- nectin1b (102689565): nectin-1 isoform X1 [K06081]
- itga5 (102694002): integrin alpha-5 [K06484]
- itgb3a (102687246): integrin beta-3 [K06493]
- 102691978: poliovirus receptor-related protein 2 [K06531]
- igf2r (102690853): cation-independent mannose-6-phosphate receptor [K06564]
